Organism: Paenibacillus monticola. Proteins placed by automatic annotation (unreviewed entries).

Sub-pathway: (S)-tetrahydrodipicolinate from L-aspartate
Step 1 of 4: aspartate kinase (EC 2.7.2.4). Genes: GJB61_11230 (A0A7X2H6A2), dapG (GJB61_17655, A0A7X2H789)
  L-aspartate + ATP = 4-phospho-L-aspartate + ADP [RHEA:23776]
Step 3 of 4: 4-hydroxy-tetrahydrodipicolinate synthase (EC 4.3.3.7). Genes: dapA (GJB61_17650, A0A7X2H7D4), dapA (GJB61_17515, A0A7X2H8H9)
  L-aspartate 4-semialdehyde + pyruvate = (2S,4S)-4-hydroxy-2,3,4,5-tetrahydrodipicolinate + H2O + H(+) [RHEA:34171]
Step 4 of 4: 4-hydroxy-tetrahydrodipicolinate reductase (EC 1.17.1.8). Genes: dapB (GJB61_10165, A0A7X2H4Q5)
  (S)-2,3,4,5-tetrahydrodipicolinate + NAD(+) + H2O = (2S,4S)-4-hydroxy-2,3,4,5-tetrahydrodipicolinate + NADH + H(+) [RHEA:35323]
  (S)-2,3,4,5-tetrahydrodipicolinate + NADP(+) + H2O = (2S,4S)-4-hydroxy-2,3,4,5-tetrahydrodipicolinate + NADPH + H(+) [RHEA:35331]

Sub-pathway: LL-2,6-diaminopimelate from (S)-tetrahydrodipicolinate (succinylase route)
Step 3 of 3: succinyl-diaminopimelate desuccinylase (EC 3.5.1.18). Genes: GJB61_07630 (A0A7X2L0M6)
  N-succinyl-(2S,6S)-2,6-diaminopimelate + H2O = (2S,6S)-2,6-diaminopimelate + succinate [RHEA:22608]

Sub-pathway: DL-2,6-diaminopimelate from LL-2,6-diaminopimelate
Step 1 of 1: diaminopimelate epimerase (EC 5.1.1.7). Genes: dapF (GJB61_05700, A0A7X2H2U1)
  (2S,6S)-2,6-diaminopimelate = meso-2,6-diaminopimelate [RHEA:15393]

Sub-pathway: L-lysine from DL-2,6-diaminopimelate
Step 1 of 1: diaminopimelate decarboxylase (EC 4.1.1.20). Genes: lysA (GJB61_10625, A0A7X2H4N7)
  meso-2,6-diaminopimelate + H(+) = L-lysine + CO2 [RHEA:15101]

Pathway: L-lysine biosynthesis via DAP pathway (amino-acid biosynthesis) in Paenibacillus monticola.
